UMP biosynthesis via salvage pathway in Geodermatophilus pulveris

Class: Pyrimidine metabolism. Proteins placed by automatic annotation (unreviewed entries).

Sub-pathway: UMP from uracil
Step 1 of 1: uracil phosphoribosyltransferase (EC 2.4.2.9). Genes: SAMN06893096_101288 (A0A239AX77)
  UMP + diphosphate = 5-phospho-alpha-D-ribose 1-diphosphate + uracil [RHEA:13017]
